Cell Envelope Biosynthesis in Lactobacillus ginsenosidimutans EMML 3041
Subsystem of EMBL GEMs Lactobacillus ginsenosidimutans EMML 3041, a genome-scale metabolic model of Lactobacillus ginsenosidimutans EMML 3041. It holds 75 reactions and 25 genes.
The model file names no subsystems; reactions are grouped by the subsystem or pathway that their identifiers have in BiGG, VMH, KEGG or MetaCyc, so a group may be only a fragment of its pathway.

reaction | equation | compartment | EC | gene rule | PMID
3OAR40: 3-oxoacyl-[acyl-carrier-protein] reductase (n-C4:0) | Acetoacetyl-ACP + H+ + Nicotinamide adenine dinucleotide phosphate - reduced ⇌ (3R)-3-Hydroxyacyl-[acyl-carrier protein] + Nicotinamide adenine dinucleotide phosphate | cytosol | 1.1.1.100 | WP_048704325.1 or WP_048706025.1 or WP_048706060.1 | -
3HAD40: 3-hydroxyacyl-[acyl-carrier-protein] dehydratase (n-C4:0) | (3R)-3-Hydroxyacyl-[acyl-carrier protein] → But-2-enoyl-[acyl-carrier protein] + H2O | cytosol | 4.2.1.58 | - | -
EAR40x: Enoyl-[acyl-carrier-protein] reductase (NADH) (n-C4:0) | But-2-enoyl-[acyl-carrier protein] + H+ + Nicotinamide adenine dinucleotide - reduced → Butyryl-ACP (n-C4:0ACP) + Nicotinamide adenine dinucleotide | cytosol | 2.3.1.- | WP_048702875.1 | -
3OAS60: 3-oxoacyl-[acyl-carrier-protein] synthase (n-C6:0) | Butyryl-ACP (n-C4:0ACP) + H+ + Malonyl-[acyl-carrier protein] → 3-Oxohexanoyl-[acyl-carrier protein] + Acyl carrier protein + CO2 | cytosol | 2.3.1.86 | - | -
3OAR60: 3-oxoacyl-[acyl-carrier-protein] reductase (n-C6:0) | 3-Oxohexanoyl-[acyl-carrier protein] + H+ + Nicotinamide adenine dinucleotide phosphate - reduced ⇌ (R)-3-Hydroxyhexanoyl-[acyl-carrier protein] + Nicotinamide adenine dinucleotide phosphate | cytosol | 2.3.1.86 | WP_048704325.1 or WP_048706025.1 or WP_048706060.1 | -
3HAD60: 3-hydroxyacyl-[acyl-carrier-protein] dehydratase (n-C6:0) | (R)-3-Hydroxyhexanoyl-[acyl-carrier protein] → H2O + Trans-Hex-2-enoyl-[acyl-carrier protein] | cytosol | 4.2.1.59 | - | -
EAR60x: Enoyl-[acyl-carrier-protein] reductase (NADH) (n-C6:0) | H+ + Nicotinamide adenine dinucleotide - reduced + Trans-Hex-2-enoyl-[acyl-carrier protein] → Hexanoyl-ACP (n-C6:0ACP) + Nicotinamide adenine dinucleotide | cytosol | 2.3.1.- | WP_048702875.1 | -
3OAS80: 3-oxoacyl-[acyl-carrier-protein] synthase (n-C8:0) | H+ + Hexanoyl-ACP (n-C6:0ACP) + Malonyl-[acyl-carrier protein] → 3-Oxooctanoyl-[acyl-carrier protein] + Acyl carrier protein + CO2 | cytosol | 2.3.1.86 | - | -
3OAR80: 3-oxoacyl-[acyl-carrier-protein] reductase (n-C8:0) | 3-Oxooctanoyl-[acyl-carrier protein] + H+ + Nicotinamide adenine dinucleotide phosphate - reduced ⇌ (R)-3-Hydroxyoctanoyl-[acyl-carrier protein] + Nicotinamide adenine dinucleotide phosphate | cytosol | 2.3.1.86 | WP_048704325.1 or WP_048706025.1 or WP_048706060.1 | -
3HAD80: 3-hydroxyacyl-[acyl-carrier-protein] dehydratase (n-C8:0) | (R)-3-Hydroxyoctanoyl-[acyl-carrier protein] → H2O + Trans-Oct-2-enoyl-[acyl-carrier protein] | cytosol | 4.2.1.59 | - | -
EAR80x: Enoyl-[acyl-carrier-protein] reductase (NADH) (n-C8:0) | H+ + Nicotinamide adenine dinucleotide - reduced + Trans-Oct-2-enoyl-[acyl-carrier protein] → Nicotinamide adenine dinucleotide + Octanoyl-ACP (n-C8:0ACP) | cytosol | 2.3.1.- | WP_048702875.1 | -
3OAS100: 3-oxoacyl-[acyl-carrier-protein] synthase (n-C10:0) | H+ + Malonyl-[acyl-carrier protein] + Octanoyl-ACP (n-C8:0ACP) → 3-Oxodecanoyl-[acyl-carrier protein] + Acyl carrier protein + CO2 | cytosol | 2.3.1.86 | - | -
3OAR100: 3-oxoacyl-[acyl-carrier-protein] reductase (n-C10:0) | 3-Oxodecanoyl-[acyl-carrier protein] + H+ + Nicotinamide adenine dinucleotide phosphate - reduced ⇌ (R)-3-Hydroxydecanoyl-[acyl-carrier protein] + Nicotinamide adenine dinucleotide phosphate | cytosol | 2.3.1.86 | WP_048704325.1 or WP_048706025.1 or WP_048706060.1 | -
3HAD100: 3-hydroxyacyl-[acyl-carrier-protein] dehydratase (n-C10:0) | (R)-3-Hydroxydecanoyl-[acyl-carrier protein] → H2O + Trans-Dec-2-enoyl-[acyl-carrier protein] | cytosol | 4.2.1.59 | - | -
EAR100x: Enoyl-[acyl-carrier-protein] reductase (NADH) (n-C10:0) | H+ + Nicotinamide adenine dinucleotide - reduced + Trans-Dec-2-enoyl-[acyl-carrier protein] → Decanoyl-ACP (n-C10:0ACP) + Nicotinamide adenine dinucleotide | cytosol | 2.3.1.- | WP_048702875.1 | -
3OAS120: 3-oxoacyl-[acyl-carrier-protein] synthase (n-C12:0) | Decanoyl-ACP (n-C10:0ACP) + H+ + Malonyl-[acyl-carrier protein] → 3-Oxododecanoyl-[acyl-carrier protein] + Acyl carrier protein + CO2 | cytosol | 2.3.1.86 | - | -
3OAR120: 3-oxoacyl-[acyl-carrier-protein] reductase (n-C12:0) | 3-Oxododecanoyl-[acyl-carrier protein] + H+ + Nicotinamide adenine dinucleotide phosphate - reduced ⇌ (R)-3-Hydroxydodecanoyl-[acyl-carrier protein] + Nicotinamide adenine dinucleotide phosphate | cytosol | 2.3.1.86 | WP_048704325.1 or WP_048706025.1 or WP_048706060.1 | -
3HAD120: 3-hydroxyacyl-[acyl-carrier-protein] dehydratase (n-C12:0) | (R)-3-Hydroxydodecanoyl-[acyl-carrier protein] → H2O + Trans-Dodec-2-enoyl-[acyl-carrier protein] | cytosol | 4.2.1.59 | - | -
EAR120x: Enoyl-[acyl-carrier-protein] reductase (NADH) (n-C12:0) | H+ + Nicotinamide adenine dinucleotide - reduced + Trans-Dodec-2-enoyl-[acyl-carrier protein] → Dodecanoyl-ACP (n-C12:0ACP) + Nicotinamide adenine dinucleotide | cytosol | 2.3.1.- | WP_048702875.1 | -
3OAS140: 3-oxoacyl-[acyl-carrier-protein] synthase (n-C14:0) | Dodecanoyl-ACP (n-C12:0ACP) + H+ + Malonyl-[acyl-carrier protein] → 3-Oxotetradecanoyl-[acyl-carrier protein] + Acyl carrier protein + CO2 | cytosol | 2.3.1.86 | - | -
3OAR140: 3-oxoacyl-[acyl-carrier-protein] reductase (n-C14:0) | 3-Oxotetradecanoyl-[acyl-carrier protein] + H+ + Nicotinamide adenine dinucleotide phosphate - reduced ⇌ (R)-3-Hydroxytetradecanoyl-[acyl-carrier protein] + Nicotinamide adenine dinucleotide phosphate | cytosol | 2.3.1.86 | WP_048704325.1 or WP_048706025.1 or WP_048706060.1 | -
3HAD140: 3-hydroxyacyl-[acyl-carrier-protein] dehydratase (n-C14:0) | (R)-3-Hydroxytetradecanoyl-[acyl-carrier protein] → H2O + Trans-Tetradec-2-enoyl-[acyl-carrier protein] | cytosol | 4.2.1.59 | - | -
EAR140x: Enoyl-[acyl-carrier-protein] reductase (NADH) (n-C14:0) | H+ + Nicotinamide adenine dinucleotide - reduced + Trans-Tetradec-2-enoyl-[acyl-carrier protein] → Myristoyl-ACP (n-C14:0ACP) + Nicotinamide adenine dinucleotide | cytosol | 2.3.1.- | WP_048702875.1 | -
3OAS160: 3-oxoacyl-[acyl-carrier-protein] synthase (n-C16:0) | H+ + Malonyl-[acyl-carrier protein] + Myristoyl-ACP (n-C14:0ACP) → 3-Oxohexadecanoyl-[acyl-carrier protein] + Acyl carrier protein + CO2 | cytosol | 2.3.1.86 | - | -
3OAR160: 3-oxoacyl-[acyl-carrier-protein] reductase (n-C16:0) | 3-Oxohexadecanoyl-[acyl-carrier protein] + H+ + Nicotinamide adenine dinucleotide phosphate - reduced ⇌ R-3-hydroxypalmitoyl-[acyl-carrier protein] + Nicotinamide adenine dinucleotide phosphate | cytosol | 2.3.1.86 | WP_048704325.1 or WP_048706025.1 or WP_048706060.1 | -
3HAD160: 3-hydroxyacyl-[acyl-carrier-protein] dehydratase (n-C16:0) | R-3-hydroxypalmitoyl-[acyl-carrier protein] → H2O + Trans-Hexadec-2-enoyl-[acyl-carrier protein] | cytosol | 4.2.1.59 | - | -
EAR160x: Enoyl-[acyl-carrier-protein] reductase (NADH) (n-C16:0) | H+ + Nicotinamide adenine dinucleotide - reduced + Trans-Hexadec-2-enoyl-[acyl-carrier protein] → Nicotinamide adenine dinucleotide + Palmitoyl-ACP (n-C16:0ACP) | cytosol | 1.3.1.9 | WP_048702875.1 | -
AACPS1: Acyl-[acyl-carrier-protein] synthetase (n-C14:0) | Acyl carrier protein + ATP + Tetradecanoate (n-C14:0) → AMP + Myristoyl-ACP (n-C14:0ACP) + Diphosphate | cytosol | 6.2.1.20 | - | -
AACPS3: Acyl-[acyl-carrier-protein] synthetase  (n-C16:0) | Acyl carrier protein + ATP + Hexadecanoate (n-C16:0) → AMP + Palmitoyl-ACP (n-C16:0ACP) + Diphosphate | cytosol | 6.2.1.20 | - | -
AACPS4: Acyl-[acyl-carrier-protein] synthetase  (n-C16:1) | Acyl carrier protein + ATP + Hexadecenoate (n-C16:1) → AMP + Cis-hexadec-9-enoyl-[acyl-carrier protein] (n-C16:1) + Diphosphate | cytosol | - | - | -
3OAS181: 3-oxoacyl-[acyl-carrier-protein] synthase (n-C18:1) | H+ + Cis-hexadec-9-enoyl-[acyl-carrier protein] (n-C16:1) + Malonyl-[acyl-carrier protein] → 3-oxo-cis-vacc-11-enoyl-[acyl-carrier protein] + Acyl carrier protein + CO2 | cytosol | 2.3.1.179 | - | -
3OAR181: 3-oxoacyl-[acyl-carrier-protein] reductase (n-C18:1) | 3-oxo-cis-vacc-11-enoyl-[acyl-carrier protein] + H+ + Nicotinamide adenine dinucleotide phosphate - reduced → (R)-3-hydroxy-cis-vacc-11-enoyl-[acyl-carrier protein] + Nicotinamide adenine dinucleotide phosphate | cytosol | 1.1.1.100 | WP_048704325.1 or WP_048706025.1 or WP_048706060.1 | -
3HAD181: 3-hydroxyacyl-[acyl-carrier-protein] dehydratase (n-C18:1) | (R)-3-hydroxy-cis-vacc-11-enoyl-[acyl-carrier protein] → H2O + Trans-3-cis-11-vacceoyl-[acyl-carrier protein] | cytosol | 4.2.1.61 | - | -
EAR181x: Enoyl-[acyl-carrier-protein] reductase (NADH) (n-C18:1) | H+ + Nicotinamide adenine dinucleotide - reduced + Trans-3-cis-11-vacceoyl-[acyl-carrier protein] → Nicotinamide adenine dinucleotide + Cis-octadec-11-enoyl-[acyl-carrier protein] (n-C18:1) | cytosol | 1.3.1.9 | WP_048702875.1 | -
AACPS5: Acyl-[acyl-carrier-protein] synthetase  (n-C18:1) | Acyl carrier protein + ATP + Octadecenoate (n-C18:1) → AMP + Cis-octadec-11-enoyl-[acyl-carrier protein] (n-C18:1) + Diphosphate | cytosol | - | - | -
AACPS6: Acyl-[acyl-carrier-protein] synthetase  (n-C18:0) | Acyl carrier protein + ATP + Octadecanoate (n-C18:0) → AMP + Octadecanoyl-ACP (n-C18:0ACP) + Diphosphate | cytosol | 6.2.1.20 | - | -
AACPS7: Acyl-[acyl-carrier-protein] synthetase  (n-C12:0) | Acyl carrier protein + ATP + Dodecanoate (n-C12:0) → AMP + Dodecanoyl-ACP (n-C12:0ACP) + Diphosphate | cytosol | 6.2.1. | - | -
AACPS8: Acyl-[acyl-carrier-protein] synthetase  (n-C10:0) | Acyl carrier protein + ATP + Decanoate (n-C10:0) → AMP + Decanoyl-ACP (n-C10:0ACP) + Diphosphate | cytosol | 6.2.1.20 | - | -
FA80ACPHi: Fatty-acyl-ACP hydrolase | H2O + Octanoyl-ACP (n-C8:0ACP) → Acyl carrier protein + H+ + Octanoate (n-C8:0) | cytosol | 3.1.2.21 | - | -
ALAALAr: D-alanine-D-alanine ligase (reversible) | 2 D-Alanine + ATP ⇌ ADP + D-Alanyl-D-alanine + H+ + Phosphate | cytosol | 6.3.2.4 | WP_048705745.1 | -
UGMDDS: UDP-N-acetylmuramoyl-L-alanyl-D-glutamyl-meso-2,6-diaminopimeloyl-D-alanyl-D-alanine synthetase | D-Alanyl-D-alanine + ATP + UDP-N-acetylmuramoyl-L-alanyl-D-gamma-glutamyl-meso-2,6-diaminopimelate → ADP + H+ + Phosphate + UDP-N-acetylmuramoyl-L-alanyl-D-glutamyl-meso-2,6-diaminopimeloyl-D-alanyl-D-alanine | cytosol | 6.3.2.10 | WP_048704134.1 | -
PAPPT3: Phospho-N-acetylmuramoyl-pentapeptide-transferase (meso-2,6-diaminopimelate) | Undecaprenyl phosphate + UDP-N-acetylmuramoyl-L-alanyl-D-glutamyl-meso-2,6-diaminopimeloyl-D-alanyl-D-alanine → Undecaprenyl-diphospho-N-acetylmuramoyl-L-alanyl-D-glutamyl-meso-2,6-diaminopimeloyl-D-alanyl-D-alanine + UMP | cytosol | 2.7.8.13 | WP_048702734.1 | -
UAGPT3: UDP-N-acetylglucosamine-N-acetylmuramyl-(pentapeptide)pyrophosphoryl-undecaprenol N-acetylglucosamine transferase | UDP-N-acetyl-D-glucosamine + Undecaprenyl-diphospho-N-acetylmuramoyl-L-alanyl-D-glutamyl-meso-2,6-diaminopimeloyl-D-alanyl-D-alanine → H+ + Undecaprenyl-diphospho-N-acetylmuramoyl-(N-acetylglucosamine)-L-ala-D-glu-meso-2,6-diaminopimeloyl-D-ala-D-ala + UDP | cytosol | 2.4.1.227 | WP_048702738.1 | -
FACOAE100: Fatty-acid-CoA thioesterase (decanoate) | Decanoyl-CoA (n-C10:0CoA) + H2O → Coenzyme A + Decanoate (n-C10:0) + H+ | cytosol | 3.1.2.2 | - | -
FACOAL140t2pp: Fatty-acid-CoA ligase (tetradecanoate transport via vectoral Co-A coupling) | ATP [cytosol] + Coenzyme A [cytosol] + H+ [periplasm] + Tetradecanoate (n-C14:0) [periplasm] → AMP [cytosol] + H+ [cytosol] + Diphosphate [cytosol] + Tetradecanoyl-CoA (n-C14:0CoA) [cytosol] | several | - | - | -
FACOAE140: Fatty-acid-CoA thioesterase (tetradecanoate) | H2O + Tetradecanoyl-CoA (n-C14:0CoA) → Coenzyme A + H+ + Tetradecanoate (n-C14:0) | cytosol | 3.1.2.2 | - | -
FACOAL160t2pp: Fatty-acid-CoA ligase (hexadecanoate transport via vectoral Co-A coupling) | ATP [cytosol] + Coenzyme A [cytosol] + H+ [periplasm] + Hexadecanoate (n-C16:0) [periplasm] → AMP [cytosol] + H+ [cytosol] + Palmitoyl-CoA (n-C16:0CoA) [cytosol] + Diphosphate [cytosol] | several | - | - | -
FACOAL161t2pp: Fatty-acid-CoA ligase (hexadecenoate transport via vectoral Co-A coupling) | ATP [cytosol] + Coenzyme A [cytosol] + H+ [periplasm] + Hexadecenoate (n-C16:1) [periplasm] → AMP [cytosol] + H+ [cytosol] + Hexadecenoyl-CoA (n-C16:1CoA) [cytosol] + Diphosphate [cytosol] | several | - | - | -
FACOAE161: Fatty-acid-CoA thioesterase (hexadecenoate) | H2O + Hexadecenoyl-CoA (n-C16:1CoA) → Coenzyme A + H+ + Hexadecenoate (n-C16:1) | cytosol | - | - | -
FACOAL181t2pp: Fatty-acid-CoA ligase (octadecenoate transport via vectoral Co-A coupling) | ATP [cytosol] + Coenzyme A [cytosol] + H+ [periplasm] + Octadecenoate (n-C18:1) [periplasm] → AMP [cytosol] + H+ [cytosol] + Octadecenoyl-CoA (n-C18:1CoA) [cytosol] + Diphosphate [cytosol] | several | - | - | -
FACOAL60t2pp: Fatty-acid-CoA ligase (hexanoate transport via vectoral Co-A coupling) | ATP [cytosol] + Coenzyme A [cytosol] + H+ [periplasm] + Hexanoate (n-C6:0) [periplasm] → AMP [cytosol] + H+ [cytosol] + Hexanoyl-CoA (n-C6:0CoA) [cytosol] + Diphosphate [cytosol] | several | - | - | -
G1PACT: Glucosamine-1-phosphate N-acetyltransferase | Acetyl-CoA + D-Glucosamine 1-phosphate → N-Acetyl-D-glucosamine 1-phosphate + Coenzyme A + H+ | cytosol | 2.3.1.157 | WP_048704159.1 | -
UAGDP: UDP-N-acetylglucosamine diphosphorylase | N-Acetyl-D-glucosamine 1-phosphate + H+ + UTP → Diphosphate + UDP-N-acetyl-D-glucosamine | cytosol | 2.7.7.23 | WP_048704159.1 | -
UAGCVT: UDP-N-acetylglucosamine 1-carboxyvinyltransferase | Phosphoenolpyruvate + UDP-N-acetyl-D-glucosamine → Phosphate + UDP-N-acetyl-3-O-(1-carboxyvinyl)-D-glucosamine | cytosol | 2.5.1.7 | WP_048702675.1 or WP_048704142.1 | -
UAPGR: UDP-N-acetylenolpyruvoylglucosamine reductase | H+ + Nicotinamide adenine dinucleotide phosphate - reduced + UDP-N-acetyl-3-O-(1-carboxyvinyl)-D-glucosamine → Nicotinamide adenine dinucleotide phosphate + UDP-N-acetylmuramate | cytosol | 1.3.1.98 | WP_048706586.1 | -
UAMAS: UDP-N-acetylmuramoyl-L-alanine synthetase | L-Alanine + ATP + UDP-N-acetylmuramate → ADP + H+ + Phosphate + UDP-N-acetylmuramoyl-L-alanine | cytosol | 6.3.2.8 | WP_048703537.1 | -
UAMAGS: UDP-N-acetylmuramoyl-L-alanyl-D-glutamate synthetase | ATP + D-Glutamate + UDP-N-acetylmuramoyl-L-alanine → ADP + H+ + Phosphate + UDP-N-acetylmuramoyl-L-alanyl-D-glutamate | cytosol | 6.3.2.9 | WP_048702736.1 | -
UAAGDS: UDP-N-acetylmuramoyl-L-alanyl-D-glutamyl-meso-2,6-diaminopimelate synthetase | Meso-2,6-Diaminoheptanedioate + ATP + UDP-N-acetylmuramoyl-L-alanyl-D-glutamate → ADP + H+ + Phosphate + UDP-N-acetylmuramoyl-L-alanyl-D-gamma-glutamyl-meso-2,6-diaminopimelate | cytosol | 6.3.2.13 | WP_048702660.1 or WP_048705350.1 | -
GALUi: UTP-glucose-1-phosphate uridylyltransferase (irreversible) | D-Glucose 1-phosphate + H+ + UTP → Diphosphate + UDPglucose | cytosol | 2.7.7.9 | WP_048705926.1 | -
GF6PTA: Glutamine-fructose-6-phosphate transaminase | D-Fructose 6-phosphate + L-Glutamine → D-Glucosamine 6-phosphate + L-Glutamate | cytosol | 2.6.1.16 | WP_048706179.1 | -
PGAMT: Phosphoglucosamine mutase | D-Glucosamine 1-phosphate ⇌ D-Glucosamine 6-phosphate | cytosol | 5.4.2.10 | WP_048706177.1 | -
GLUR: Glutamate racemase | D-Glutamate ⇌ L-Glutamate | cytosol | 5.1.1.3 | WP_048703844.1 | -
MDDCP5ex: Murein D,D-carboxypeptidase (murein5p3p) (periplasm) | H2O + Two linked disacharide pentapeptide and tripeptide murein units (uncrosslinked, middle of chain) → D-Alanine + Two linked disacharide tetrapeptide and tripeptide murein units (uncrosslinked, middle of chain) | extracellular space | 3.4.16.4 | WP_048705348.1 | -
MI1PP: Myo-inositol 1-phosphatase | H2O + 1D-myo-Inositol 1-phosphate → Myo-Inositol + Phosphate | cytosol | 3.1.3.25 | WP_048702464.1 or WP_048702803.1 | -
MPTGex: Murein polymerizing transglycosylase | 2 Undecaprenyl-diphospho-N-acetylmuramoyl-(N-acetylglucosamine)-L-ala-D-glu-meso-2,6-diaminopimeloyl-D-ala-D-ala → 2 H+ + Two linked disacharide pentapeptide murein units (uncrosslinked, middle of chain) + 2 Undecaprenyl diphosphate | extracellular space | - | WP_048705115.1 | -
MCTP1Aex: Murein crosslinking transpeptidase 1A:(A2pm->D-ala) (periplasm) | Two linked disacharide pentapeptide murein units (uncrosslinked, middle of chain) → D-Alanine + Two disacharide linked murein units, pentapeptide crosslinked tetrapeptide (A2pm->D-ala) (middle of chain) | extracellular space | - | WP_048705115.1 | -
MDDCP1ex: Murein D,D-carboxypeptidase (murein5px4p) (periplasm) | H2O + Two disacharide linked murein units, pentapeptide crosslinked tetrapeptide (A2pm->D-ala) (middle of chain) → D-Alanine + Two disacharide linked murein units, tetrapeptide corsslinked tetrapeptide (A2pm->D-ala) (middle of chain) | extracellular space | 3.4.16.4 | WP_048705348.1 | -
MCTP1Bex: Murein crosslinking transpeptidase 1B:(A2pm->A2pm) (periplasm) | Two linked disacharide pentapeptide murein units (uncrosslinked, middle of chain) → D-Alanyl-D-alanine + Two disacharide linked murein units, pentapeptide corsslinked tripeptide (A2pm->A2pm) (middle of chain) | extracellular space | - | WP_048705115.1 | -
MDDCP3ex: Murein D,D-carboxypeptidase (murein5p5p) (periplasm) | H2O + Two linked disacharide pentapeptide murein units (uncrosslinked, middle of chain) → D-Alanine + Two linked disacharide pentapeptide and tetrapeptide murein units (uncrosslinked, middle of chain) | extracellular space | 3.4.16.4 | WP_048705348.1 | -
MDDCP4ex: Murein D,D-carboxypeptidase (murein5p4p) (periplasm) | H2O + Two linked disacharide pentapeptide and tetrapeptide murein units (uncrosslinked, middle of chain) → D-Alanine + Two linked disacharide tetrapeptide murein units (uncrosslinked, middle of chain) | extracellular space | 3.4.16.4 | WP_048705348.1 | -
MPTG2ex: Murein polymerizing transglycosylase 2 (three linked units) | Two linked disacharide pentapeptide murein units (uncrosslinked, middle of chain) + Undecaprenyl-diphospho-N-acetylmuramoyl-(N-acetylglucosamine)-L-ala-D-glu-meso-2,6-diaminopimeloyl-D-ala-D-ala → H+ + Three linked disacharide pentapeptide murein units (uncrosslinked, middle of chain) + Undecaprenyl diphosphate | extracellular space | - | WP_048705115.1 | -
MCTP2Aex: Murein crosslinking transpeptidase 1A:(A2pm->D-ala) (periplasm) | Three linked disacharide pentapeptide murein units (uncrosslinked, middle of chain) → 2 D-Alanine + Three disacharide linked murein units (pentapeptide crosslinked tetrapeptide (A2pm->D-ala) tetrapeptide corsslinked tetrapeptide (A2pm->D-ala)) (middle of chain) | extracellular space | - | WP_048705115.1 | -
MDDCP2ex: Murein D,D-carboxypeptidase (murein5px4px4p) (periplasm) | H2O + Three disacharide linked murein units (pentapeptide crosslinked tetrapeptide (A2pm->D-ala) tetrapeptide corsslinked tetrapeptide (A2pm->D-ala)) (middle of chain) → D-Alanine + Three disacharide linked murein units (tetrapeptide crosslinked tetrapeptide (A2pm->D-ala) & tetrapeptide corsslinked tetrapeptide (A2pm->D-ala)) (middle of chain) | extracellular space | 3.4.16.4 | WP_048705348.1 | -
UDCPDPex: Undecaprenyl-diphosphatase (periplasm) | H2O + Undecaprenyl diphosphate → H+ + Phosphate + Undecaprenyl phosphate | extracellular space | - | WP_048706047.1 | -
UDCPDP: Undecaprenyl-diphosphatase | H2O + Undecaprenyl diphosphate → H+ + Phosphate + Undecaprenyl phosphate | cytosol | - | WP_048706047.1 | -